# Pancreatic cancer - Bison bison bison (American bison)
KEGG pathway bbis05212
Organism: Bison bison bison (American bison) (Eukaryotes > Animals > Mammals > Artiodactyla)
Derived from the reference map by orthology, which does not show that the pathway is active here.
Class: Human Diseases > Cancer: specific types

Interactions and regulation (reference wiring, genes placed by orthology)
* Key: -> activation, -| inhibition, => induced expression, =| repressed expression, --- binding, -+- dissociation, ..> indirect effect, -/- lost interaction, ... state change.
* RAC1/RAC2/RAC3 -> NFKB1/RELA
* KRAS -> PIK3CD group (PIK3CD, PIK3CA, PIK3CB, PIK3R3, PIK3R1, 104992716 [PIK3R1_2_3]); BRAF/RAF1/104999018 [ARAF]; RALGDS
* BRAF/RAF1/104999018 [ARAF] -> MAP2K1 (phosphorylation)
* MAP2K1 -> MAPK3/104995620 [ERK]; MAPK9/MAPK10/MAPK8 (phosphorylation)
* RALGDS -> RALA/RALB
* RALA/RALB -> RALBP1; PLD1/PLD2
* PLD1/PLD2 -> Phosphatidate
* RALBP1 -| RAC1 group (RAC1, CDC42, RAC2, RAC3)
* Phosphatidylinositol-3,4,5-trisphosphate -> PIK3CD group; AKT2 group (AKT2, 104986245 [AKT], 104989637 [AKT], 105003597 [AKT])
* AKT2 group -> CHUK/IKBKB (phosphorylation)
* AKT2 group -| BAD; CASP9 (phosphorylation)
* BAD -| BCL2L1/104980990 [BCL2L1]
* CHUK/IKBKB -> NFKB1/RELA
* TGFA -> EGFR
* EGFR --- ERBB2
* EGF -> EGFR
* the complex of ERBB2 + EGFR -> JAK1
* the complex of ERBB2 + EGFR ..> PIK3CD group
* PIK3CD group -> Phosphatidylinositol-3,4,5-trisphosphate
* AKT2 group -> BCL2L1/104980990 [BCL2L1]
* AKT2 group ..> NFKB1/RELA
* AKT2 group -> MTOR (phosphorylation)
* MTOR -> RPS6KB2/RPS6KB1
* NFKB1/RELA => VEGFA
* JAK1 -> STAT3; STAT1 (phosphorylation)
* STAT1 => VEGFA
* STAT3 => VEGFA
* CDK4/CDK6 --- CCND1
* TP53 -/- CDKN1A; GADD45G/GADD45A/GADD45B; BAX; BAK1; DDB2; POLK
* the complex of CDK4/CDK6 + CCND1 phosphorylates RB1
* RB1 -+- E2F2/E2F3
* TGFB1/TGFB2/TGFB3 -> the complex of TGFBR1 + TGFBR2
* the complex of TGFBR1 + TGFBR2 -> SMAD2/SMAD3 (phosphorylation)
* SMAD2/SMAD3 --- SMAD4
* TGFBR1 --- TGFBR2
* BRCA2 --- RAD51

Genes
* PIK3CD (104996058): phosphatidylinositol 4,5-bisphosphate 3-kinase catalytic subunit delta isoform [K00922; EC 2.7.1.153]
* PIK3CA (104999978): phosphatidylinositol 4,5-bisphosphate 3-kinase catalytic subunit alpha isoform [K00922; EC 2.7.1.153]
* PIK3CB (105001799): phosphatidylinositol 4,5-bisphosphate 3-kinase catalytic subunit beta isoform [K00922; EC 2.7.1.153]
* PLD1 (104985201): phospholipase D1 isoform X1 [K01115; EC 3.1.4.4]
* PLD2 (104993960): phospholipase D2 [K01115; EC 3.1.4.4]
* CDK4 (104988133): cyclin-dependent kinase 4 [K02089; EC 2.7.11.22]
* CDK6 (104988453): cyclin-dependent kinase 6 [K02091; EC 2.7.11.22]
* BAD (104987190): LOW QUALITY PROTEIN: bcl2-associated agonist of cell death [K02158]
* BAX (104995631): apoptosis regulator BAX [K02159]
* NFKB1 (104994637): nuclear factor NF-kappa-B p105 subunit isoform X1 [K02580]
* 104992716: phosphoinositide-3-kinase regulatory subunit alpha/beta/delta [K02649]
* PIK3R3 (104994333): phosphatidylinositol 3-kinase regulatory subunit gamma isoform X1 [K02649]
* PIK3R1 (104998445): phosphatidylinositol 3-kinase regulatory subunit alpha isoform X1 [K02649]
* POLK (104994135): DNA polymerase kappa [K03511; EC 2.7.7.7]
* EGF (105002073): LOW QUALITY PROTEIN: pro-epidermal growth factor [K04357]
* EGFR (104990172): epidermal growth factor receptor [K04361; EC 2.7.10.1]
* BRAF (104999381): serine/threonine-protein kinase B-raf isoform X1 [K04365; EC 2.7.11.1]
* RAF1 (105004742): RAF proto-oncogene serine/threonine-protein kinase [K04366; EC 2.7.11.1]
* MAP2K1 (104984678): dual specificity mitogen-activated protein kinase kinase 1 isoform X1 [K04368; EC 2.7.12.2]
* MAPK3 (104986748): mitogen-activated protein kinase 3 [K04371; EC 2.7.11.24]
* 104995620: mitogen-activated protein kinase 1 [K04371; EC 2.7.11.24]
* TGFBR2 (104985407): TGF-beta receptor type-2 [K04388; EC 2.7.11.30]
* RAC1 (104992794): ras-related C3 botulinum toxin substrate 1 [K04392]
* CDC42 (104981087): cell division control protein 42 homolog [K04393]
* CASP9 (104995965): caspase-9 isoform X1 [K04399; EC 3.4.22.62]
* GADD45G (104992057): growth arrest and DNA damage-inducible protein GADD45 gamma [K04402]
* GADD45A (104996168): growth arrest and DNA damage-inducible protein GADD45 alpha [K04402]
* GADD45B (105005583): growth arrest and DNA damage-inducible protein GADD45 beta [K04402]
* MAPK9 (104981526): mitogen-activated protein kinase 9 isoform X1 [K04440; EC 2.7.11.24]
* MAPK10 (104992939): mitogen-activated protein kinase 10 isoform X1 [K04440; EC 2.7.11.24]
* MAPK8 (104998999): mitogen-activated protein kinase 8 isoform X1 [K04440; EC 2.7.11.24]
* TP53 (104990761): cellular tumor antigen p53 isoform X1 [K04451]
* 104986245: RAC-gamma serine/threonine-protein kinase-like [K04456; EC 2.7.11.1]
* 104989637: RAC-alpha serine/threonine-protein kinase-like [K04456; EC 2.7.11.1]
* AKT2 (104995356): RAC-beta serine/threonine-protein kinase [K04456; EC 2.7.11.1]
* 105003597: RAC-gamma serine/threonine-protein kinase [K04456; EC 2.7.11.1]
* CHUK (105002719): inhibitor of nuclear factor kappa-B kinase subunit alpha isoform X1 [K04467; EC 2.7.11.10]
* RAD51 (104994409): DNA repair protein RAD51 homolog 1 [K04482]
* SMAD2 (104989326): mothers against decapentaplegic homolog 2 [K04500]
* SMAD4 (104995794): mothers against decapentaplegic homolog 4 [K04501]
* CCND1 (104987056): G1/S-specific cyclin-D1 [K04503]
* 104980990: bcl-2-like protein 1 [K04570]
* BCL2L1 (104989915): bcl-2-like protein 1 [K04570]
* TGFBR1 (104993728): TGF-beta receptor type-1 [K04674; EC 2.7.11.30]
* RPS6KB2 (104986966): ribosomal protein S6 kinase beta-2 [K04688; EC 2.7.11.1]
* RPS6KB1 (105004076): ribosomal protein S6 kinase beta-1 isoform X1 [K04688; EC 2.7.11.1]
* STAT3 (104990441): signal transducer and activator of transcription 3 isoform X1 [K04692]
* RELA (104987029): transcription factor p65 [K04735]
* ERBB2 (104990532): receptor tyrosine-protein kinase erbB-2 [K05083; EC 2.7.10.1]
* VEGFA (105005203): vascular endothelial growth factor A isoform X1 [K05448]
* RB1 (104984371): retinoblastoma-associated protein [K06618]
* E2F3 (104995083): transcription factor E2F3 isoform X1 [K06620]
* CDKN1A (104994949): cyclin-dependent kinase inhibitor 1 [K06625]
* MTOR (104995846): serine/threonine-protein kinase mTOR [K07203; EC 2.7.11.1]
* IKBKB (104993223): inhibitor of nuclear factor kappa-B kinase subunit beta isoform X1 [K07209; EC 2.7.11.10]
* KRAS (105000225): GTPase KRas isoform X1 [K07827]
* RALA (104980401): Ras-related protein Ral-A [K07834]
* RALB (105003573): Ras-related protein Ral-B [K07835]
* RAC2 (105003447): ras-related C3 botulinum toxin substrate 2 [K07860]
* RAC3 (105000595): ras-related C3 botulinum toxin substrate 3 [K07861]
* RALGDS (105000869): ral guanine nucleotide dissociation stimulator [K08732]
* RALBP1 (105002485): RalA-binding protein 1 [K08773]
* TGFA (104980934): protransforming growth factor alpha isoform X1 [K08774]
* BRCA2 (104985665): breast cancer type 2 susceptibility protein [K08775]
* 104999018: serine/threonine-protein kinase A-Raf-like [K08845; EC 2.7.11.1]
* E2F2 (104981106): transcription factor E2F2 [K09389]
* DDB2 (104990347): DNA damage-binding protein 2 isoform X1 [K10140]
* JAK1 (104988726): tyrosine-protein kinase JAK1 [K11217; EC 2.7.10.2]
* STAT1 (105003595): signal transducer and activator of transcription 1-alpha/beta isoform X1 [K11220]
* TGFB1 (104995381): transforming growth factor beta-1 isoform X1 [K13375]
* TGFB2 (104998204): transforming growth factor beta-2 isoform X1 [K13376]
* TGFB3 (104991770): transforming growth factor beta-3 [K13377]
* BAK1 (104994906): bcl-2 homologous antagonist/killer isoform X1 [K14021]
* SMAD3 (104984671): mothers against decapentaplegic homolog 3 isoform X1 [K23605]
